Phytohormone action > strigolactone > perception and signal transduction > signal transducer (DLK2)
Cardamine hirsuta, MapMan bin assignment (PLAZA 5.0)

Identifier: 11.9.2.5
Parent bin: Phytohormone action > strigolactone > perception and signal transduction

Genes assigned to this bin (1):
- CARHR100510
